Glyoxylate and dicarboxylate metabolism in Lentilactobacillus sunkii
Subsystem of Lactobacillus sunkii strain CG_D (Tjmoutinho/Lactobacillus), a genome-scale metabolic model of Lentilactobacillus sunkii. It holds 8 reactions and 7 genes.
The model file names no subsystems; reactions are grouped by the subsystem or pathway that their identifiers have in BiGG, VMH, KEGG or MetaCyc, so a group may be only a fragment of its pathway.

1. (R)-Glycerate:NAD+ oxidoreductase (rxn01280_c), EC 1.1.1.60
   NAD + Glycerate ⇌ NADH + H+ + Tartronate semialdehyde  (cytosol)
   Genes: 481719_._3_._peg_._2423 or 481719_._3_._peg_._2423

2. (R)-Glycerate:NADP+ oxidoreductase (rxn01281_c), EC 1.1.1.60
   NADP + Glycerate ⇌ NADPH + H+ + Tartronate semialdehyde  (cytosol)
   Genes: 481719_._3_._peg_._2423 or 481719_._3_._peg_._2423

3. Glycolate:NADP+ oxidoreductase (rxn00324_c), EC 1.1.1.26, 1.1.1.79
   NADP + Glycolate ⇌ NADPH + Glyoxalate + H+  (cytosol)
   Genes: 481719_._3_._peg_._253 and 481719_._3_._peg_._253

4. Glycolate:NAD+ oxidoreductase (rxn00512_c), EC 1.1.1.26, 1.1.1.29, 1.1.99.14
   NAD + Glycolate ⇌ NADH + Glyoxalate + H+  (cytosol)
   Genes: (481719_._3_._peg_._253 and 481719_._3_._peg_._253) or 481719_._3_._peg_._253

5. 4-hydroxy-2-oxoglutarate glyoxylate-lyase (pyruvate-forming) (rxn00328_c), EC 4.1.3.16, 4.1.3.42
   4-Hydroxy-2-oxoglutarate ⇌ Pyruvate + Glyoxalate  (cytosol)
   Genes: ((481719_._3_._peg_._2387 or 481719_._3_._peg_._74) and (481719_._3_._peg_._2387 or 481719_._3_._peg_._74)) or (481719_._3_._peg_._2387 or 481719_._3_._peg_._74)

6. glycine synthase (rxn00908_c), EC 1.4.4.2, 1.8.1.4, 2.1.2.10
   NAD + Glycine + Tetrahydrofolate ⇌ NADH + CO2 + NH3 + 5-10-Methylenetetrahydrofolate  (cytosol)
   Genes: 481719_._3_._peg_._1827

7. Formate:NAD+ oxidoreductase (rxn00371_c), EC 1.17.1.9, 1.2.1.2
   NAD + Formate → NADH + CO2  (cytosol)
   Genes: 481719_._3_._peg_._59

8. hydroxypyruvate carboxy-lyase (glycolaldehyde-forming) (rxn01014_c), EC 4.1.1.40
   H+ + Hydroxypyruvate ⇌ CO2 + Glycolaldehyde  (cytosol)
   Genes: 481719_._3_._peg_._894